L-valine biosynthesis in Geodermatophilus pulveris

Class: Amino-acid biosynthesis. Proteins placed by automatic annotation (unreviewed entries).

Sub-pathway: L-valine from pyruvate
Step 1 of 4: acetolactate synthase (EC 2.2.1.6). Genes: SAMN06893096_101591 (A0A239BBY3), SAMN06893096_101590 (A0A239BDH7)
  2 pyruvate + H(+) = (2S)-2-acetolactate + CO2 [RHEA:25249]
Step 2 of 4: ketol-acid reductoisomerase (NADP(+)) (EC 1.1.1.86); ketol-acid reductoisomerase [NAD(P)(+)] (EC 1.1.1.383). Genes: ilvC (SAMN06893096_101592, A0A239BBU6)
  (2R)-2,3-dihydroxy-3-methylbutanoate + NADP(+) = (2S)-2-acetolactate + NADPH + H(+) [RHEA:22068]
  (2R,3R)-2,3-dihydroxy-3-methylpentanoate + NADP(+) = (S)-2-ethyl-2-hydroxy-3-oxobutanoate + NADPH + H(+) [RHEA:13493]
Step 3 of 4: dihydroxy-acid dehydratase (EC 4.2.1.9). Genes: ilvD (SAMN06893096_101588, A0A239BBX1)
  (2R,3R)-2,3-dihydroxy-3-methylpentanoate = (S)-3-methyl-2-oxopentanoate + H2O [RHEA:27694]
  (2R)-2,3-dihydroxy-3-methylbutanoate = 3-methyl-2-oxobutanoate + H2O [RHEA:24809]
Step 4 of 4: branched-chain-amino-acid transaminase (EC 2.6.1.42). Genes: SAMN06893096_101710 (A0A239BIF8)
  L-isoleucine + 2-oxoglutarate = (S)-3-methyl-2-oxopentanoate + L-glutamate [RHEA:24801]
  L-leucine + 2-oxoglutarate = 4-methyl-2-oxopentanoate + L-glutamate [RHEA:18321]
  L-valine + 2-oxoglutarate = 3-methyl-2-oxobutanoate + L-glutamate [RHEA:24813]
